Pathway: Glycerolipid metabolism - Ornithodoros turicata (relapsing fever tick)
KEGG pathway oti00561
Organism: Ornithodoros turicata (relapsing fever tick) (Eukaryotes > Animals > other Arthropods > Chelicerates)
Projected from a reference pathway through KEGG orthologs, so not all of it need apply to this organism.
Only part of this genome's gene assignments is listed here.
Class: Metabolism > Lipid metabolism

Reactions:
  1-Acylglycerol => 1,2-Diacyl-sn-glycerol. Acyl-CoA + 1-Acylglycerol <=> CoA + 1,2-Diacyl-sn-glycerol (R03755, EC 2.3.1.22). Catalysed by DGAT1/2-independent enzyme synthesizing storage lipids: 135398929.
  1-Acylglycerol => 1,2-Diacyl-sn-glycerol. 2,3-Dehydroacyl-CoA + 1-Acylglycerol <=> CoA + 1,2-Diacyl-sn-glycerol (R03756, EC 2.3.1.22). Catalysed by DGAT1/2-independent enzyme synthesizing storage lipids: 135398929.
  Glycerone => Glycerone phosphate. ATP + Glycerone <=> ADP + Glycerone phosphate (R01011, EC 2.7.1.29). Catalysed by triose/dihydroxyacetone kinase / FAD-AMP lyase (cyclizing): 135401541.
